A KEGG organism pathway
Organism: Mycolicibacterium holsaticum (Prokaryotes > Bacteria > Actinomycetota > Mycolicibacterium)
Projected from a reference pathway through KEGG orthologs, so not all of it need apply to this organism.
Only part of this genome's gene assignments is listed here.

Genes
- mnmA (K3U96_17410): tRNA-uridine 2-sulfurtransferase [K00566; EC 2.8.1.13]
- thiS (K3U96_23660): sulfur carrier protein [K03154]
- moaC (K3U96_04285): cyclic pyranopterin monophosphate synthase [K03637; EC 4.6.1.17]
- moaA (K3U96_04310): GTP 3',8-cyclase [K03639; EC 4.1.99.22]
- moeZ (K3U96_18895): sulfur-carrier protein adenylyltransferase/sulfurtransferase [K21147; EC 2.7.7.80, 2.7.7.-, 2.8.1.11, 2.8.1.-]

This pathway is Sulfur relay system - Mycolicibacterium holsaticum.
KEGG pathway mhol04122
Class: Genetic Information Processing > Folding, sorting and degradation
